EMBL GEMs Nocardioides alpinus CGMCC 1 10697: Galactose metabolism
Organism: Nocardioides alpinus CGMCC 1 10697
3 reactions and 1 gene.
The model file names no subsystems; reactions are grouped by the subsystem or pathway that their identifiers have in BiGG, VMH, KEGG or MetaCyc, so a group may be only a fragment of its pathway.

reaction | equation | compartment | EC | gene rule | PMID
Raffinose galactohydrolase | H2O + Raffinose => D-Galactose + Sucrose | cytosol | 3.2.1.22 | WP_091193396.1 | -
Beta-glucuronidase (tryptophanyl) | H2O + Tryptophanyl-beta-D-glucuronide => D-Glucuronate + H+ + L-Tryptophan | cytosol | - | - | -
Glucuronosyltransferase (tryptophanyl) | L-Tryptophan + UDP-D-glucuronate <=> UDP + Tryptophanyl-beta-D-glucuronide | cytosol | - | - | -